# Protein modification > targeting peptide maturation > endomembrane system > SPC endoplasmic signal peptidase complex > catalytic component SEC11

Organism: Phyllostachys edulis
Source: MapMan bin assignment (PLAZA 5.0)

Genes assigned to this bin (4):
- PH02Gene30700
- PH02Gene35294
- PH02Gene08378
- PH02Gene15630

Identifier: 18.11.1.1.1
Parent bin: Protein modification > targeting peptide maturation > endomembrane system > SPC endoplasmic signal peptidase complex
